# Protein homeostasis > autophagy > phagophore expansion > membrane shuttling > ATG9-2-18 membrane-recruiting complex > component ATG9

Organism: Spirodela polyrhiza
Source: MapMan bin assignment (MapMan store resource 545)

Genes assigned to this bin (1):
- spipo3g0077900

Identifier: 19.3.3.5.1.1
Parent bin: Protein homeostasis > autophagy > phagophore expansion > membrane shuttling > ATG9-2-18 membrane-recruiting complex
